CTP biosynthesis via salvage pathway in Domibacillus epiphyticus

Class: Pyrimidine metabolism. Proteins placed by automatic annotation (unreviewed entries).

Sub-pathway: CTP from cytidine
Step 1 of 3: uridine/cytidine kinase (EC 2.7.1.48). Genes: udk (BTO28_06570, A0A1V2A9V5)
  uridine + ATP = UMP + ADP + H(+) [RHEA:16825]
  cytidine + ATP = CMP + ADP + H(+) [RHEA:24674]
